Organism: Mus musculus (translated from human by orthology)

Regulation collected from pathway and interaction resources:
1. E2f4 (Transcription factor E2F4) regulates transcription of [this gene product] [HTRIdb; PMID 17531812]
2. Binding partners, no direction known: Bbs1 [HINT, IntAct; PMID 17574030, 22500027, 33961781]; Bbs7 [HINT, IntAct; PMID 17574030, 20080638, 22500027, 33961781]; Bbs9 [HINT, IntAct; PMID 17574030, 20080638, 22139371, 22500027, 29039417]; Mdfi [HuRI, InnateDB, IntAct; PMID 25416956, 32296183]; Psme3 [HPRD, HuRI, InnateDB, IntAct, SPIKE; PMID 16189514, 25416956, 32296183, 16713569]

Target: Bbs2
Identifier: Q9CWF6
Protein name: BBSome complex member BBS2